Organism: Tilletiopsis washingtonensis. Proteins placed by automatic annotation (unreviewed entries).

Member: pyridoxal 5'-phosphate synthase (glutamine hydrolyzing) (EC 4.3.3.6). Genes: FA09DRAFT_331334 (A0A316Z5X9)
  aldehydo-D-ribose 5-phosphate + D-glyceraldehyde 3-phosphate + L-glutamine = pyridoxal 5'-phosphate + L-glutamate + phosphate + 3 H2O + H(+) [RHEA:31507]

Pathway: pyridoxal 5'-phosphate biosynthesis (cofactor biosynthesis) in Tilletiopsis washingtonensis.
